Organism: Medicago truncatula
Source: MapMan bin assignment (PLAZA 5.0)

Alpha-class (30):
Medtr0040s0140, Medtr1g026020, Medtr1g085460, Medtr2g090255, Medtr2g097030, Medtr3g064510, Medtr3g094040, Medtr3g094060, Medtr3g435430, Medtr3g466760, Medtr3g466790, Medtr4g063975, Medtr4g081950, Medtr4g102450, Medtr4g124340, Medtr5g011210, Medtr5g041700, Medtr5g075320, Medtr5g076950, Medtr5g079950, Medtr6g012520, Medtr7g011060, Medtr7g013120, Medtr7g013140, Medtr7g013150,
Medtr7g061720, Medtr7g110990, Medtr7g111010, Medtr8g058990, Medtr8g464350

Alpha-like-class (1):
Medtr4g075790

Beta-class (3):
Medtr2g090270, Medtr0122s0020, Medtr2g090265

Beta-like-class (3):
Medtr4g098930 Medtr4g099370 Medtr5g013440

MapMan bin: Cell wall organisation > cell wall proteins > expansin activities
Identifier: 21.4.2
Parent bin: Cell wall organisation > cell wall proteins
Child terms with annotated genes: Cell wall organisation > cell wall proteins > expansin activities > alpha-class expansin (30); Cell wall organisation > cell wall proteins > expansin activities > alpha-like-class expansin (1); Cell wall organisation > cell wall proteins > expansin activities > beta-class expansin (3); Cell wall organisation > cell wall proteins > expansin activities > beta-like-class expansin (3)
